Organism: Isoptericola jiangsuensis. Proteins placed by automatic annotation (unreviewed entries).

Sub-pathway: phenylpyruvate from prephenate
Step 1 of 1: prephenate dehydratase (EC 4.2.1.51). Genes: ATJ88_1149 (A0A2A9ETL7)
  prephenate + H(+) = 3-phenylpyruvate + CO2 + H2O [RHEA:21648]

Pathway: L-phenylalanine biosynthesis (amino-acid biosynthesis) in Isoptericola jiangsuensis.
